Organism: Vagococcus zengguangii. Proteins placed by automatic annotation (unreviewed entries).

Sub-pathway: (S)-dihydroorotate from bicarbonate
Step 1 of 3: carbamoyl-phosphate synthase (glutamine-hydrolyzing) (EC 6.3.5.5); glutaminase (EC 3.5.1.2). Genes: carA (FA707_05330, A0A4D7CVY5)
  hydrogencarbonate + L-glutamine + 2 ATP + H2O = carbamoyl phosphate + L-glutamate + 2 ADP + phosphate + 2 H(+) [RHEA:18633]
  L-glutamine + H2O = L-glutamate + NH4(+) [RHEA:15889]
Step 1 of 3: carbamoyl-phosphate synthase (glutamine-hydrolyzing) (EC 6.3.5.5); carbamoyl-phosphate synthase (ammonia) (EC 6.3.4.16). Genes: carB (FA707_05335, A0A4D7CTY7)
  hydrogencarbonate + L-glutamine + 2 ATP + H2O = carbamoyl phosphate + L-glutamate + 2 ADP + phosphate + 2 H(+) [RHEA:18633]
  hydrogencarbonate + NH4(+) + 2 ATP = carbamoyl phosphate + 2 ADP + phosphate + 2 H(+) [RHEA:18029]
Step 2 of 3: aspartate carbamoyltransferase (EC 2.1.3.2). Genes: pyrB (FA707_05320, A0A4D7CQS7)
  carbamoyl phosphate + L-aspartate = N-carbamoyl-L-aspartate + phosphate + H(+) [RHEA:20013]
Step 3 of 3: dihydroorotase (EC 3.5.2.3). Genes: pyrC (FA707_05325, A0A4D7CW76)
  (S)-dihydroorotate + H2O = N-carbamoyl-L-aspartate + H(+) [RHEA:24296]

Sub-pathway: orotate from (S)-dihydroorotate (NAD(+) route)
Step 1 of 1: dihydroorotate dehydrogenase (NAD(+)) (EC 1.3.1.14). Genes: pyrD (FA707_05345, A0A4D7CTJ1)
  (S)-dihydroorotate + NAD(+) = orotate + NADH + H(+) [RHEA:13513]
  (S)-dihydroorotate + A = orotate + AH2 [RHEA:18073]

Sub-pathway: UMP from orotate
Step 1 of 2: orotate phosphoribosyltransferase (EC 2.4.2.10). Genes: pyrE (FA707_05355, A0A4D7CWZ6)
  orotidine 5'-phosphate + diphosphate = orotate + 5-phospho-alpha-D-ribose 1-diphosphate [RHEA:10380]
Step 2 of 2: orotidine-5'-phosphate decarboxylase (EC 4.1.1.23). Genes: pyrF (FA707_05350, A0A4D7CQH8)
  orotidine 5'-phosphate + H(+) = UMP + CO2 [RHEA:11596]

Not placed at a step:
Other members. Genes: pyrK (FA707_05340, A0A4D7CT98)

Pathway: UMP biosynthesis via de novo pathway (pyrimidine metabolism) in Vagococcus zengguangii.
